Cytoskeleton organisation
Avicennia marina, MapMan bin assignment (PLAZA 5.0)

Identifier: 20
Child terms with annotated genes: Cytoskeleton organisation > microtubular network (144); Cytoskeleton organisation > microfilament network (132); Cytoskeleton organisation > actin and tubulin folding (26); Cytoskeleton organisation > nuclear dynamics (19); Cytoskeleton organisation > plastid movement (16); Cytoskeleton organisation > cytoskeleton-plasma membrane-cell wall interface (6); Cytoskeleton organisation > endoplasmic reticulum-cytoskeleton-plasma membrane interface (11)

Cytoskeleton organisation > microtubular network (144):
MSTRG.10099 MSTRG.1017 MSTRG.10287 MSTRG.10296 MSTRG.10417 MSTRG.1061 MSTRG.10710 MSTRG.10785 MSTRG.10857 MSTRG.11068 MSTRG.11334 MSTRG.11618 MSTRG.1181 MSTRG.11983 MSTRG.1225 MSTRG.12792 MSTRG.12951 MSTRG.13013 MSTRG.13094 MSTRG.13214 MSTRG.13268 MSTRG.13274 MSTRG.13452 MSTRG.13590 MSTRG.13793
MSTRG.13857 MSTRG.1439 MSTRG.14411 MSTRG.14429 MSTRG.14506 MSTRG.14577 MSTRG.14725 MSTRG.14803 MSTRG.14999 MSTRG.15159 MSTRG.15336 MSTRG.15478 MSTRG.15549 MSTRG.15652 MSTRG.15690 MSTRG.15767 MSTRG.16669 MSTRG.16838 MSTRG.17203 MSTRG.1723 MSTRG.17395 MSTRG.17848 MSTRG.18018 MSTRG.18131 MSTRG.1847
MSTRG.18612 MSTRG.1864 MSTRG.1866 MSTRG.1877 MSTRG.18801 MSTRG.19083 MSTRG.19272 MSTRG.19330 MSTRG.19660 MSTRG.19784 MSTRG.19852 MSTRG.19916 MSTRG.19929 MSTRG.20041 MSTRG.20054 MSTRG.20132 MSTRG.20758 MSTRG.20940 MSTRG.21308 MSTRG.21311 MSTRG.21658 MSTRG.22011 MSTRG.22677 MSTRG.23031 MSTRG.23256
MSTRG.23286 MSTRG.23716 MSTRG.23946 MSTRG.24066 MSTRG.24174 MSTRG.24240 MSTRG.24349 MSTRG.24429 MSTRG.24573 MSTRG.24700 MSTRG.25073 MSTRG.25114 MSTRG.25251 MSTRG.25380 MSTRG.259 MSTRG.26006 MSTRG.2607 MSTRG.26168 MSTRG.26263 MSTRG.26499 MSTRG.26585 MSTRG.26726 MSTRG.27105 MSTRG.27114 MSTRG.27676
MSTRG.28000 MSTRG.2851 MSTRG.2973 MSTRG.3111 MSTRG.3323 MSTRG.3599 MSTRG.3653 MSTRG.3908 MSTRG.4146 MSTRG.4262 MSTRG.4273 MSTRG.4487 MSTRG.4518 MSTRG.4544 MSTRG.4986 MSTRG.5104 MSTRG.5128 MSTRG.5129 MSTRG.5420 MSTRG.5423 MSTRG.5691 MSTRG.5859 MSTRG.5916 MSTRG.6155 MSTRG.6327
MSTRG.6373 MSTRG.6496 MSTRG.6886 MSTRG.6908 MSTRG.6923 MSTRG.7018 MSTRG.7395 MSTRG.7545 MSTRG.762 MSTRG.7739 MSTRG.7899 MSTRG.8186 MSTRG.8460 MSTRG.86 MSTRG.9150 MSTRG.9184 MSTRG.9270 MSTRG.9459 MSTRG.9923

Cytoskeleton organisation > microfilament network (132):
- MSTRG.10270
- MSTRG.10529
- MSTRG.10597
- MSTRG.10598
- MSTRG.10748
- MSTRG.10845
- MSTRG.11018
- MSTRG.11369
- MSTRG.11432
- MSTRG.11634
- MSTRG.11766
- MSTRG.12293
- MSTRG.12509
- MSTRG.12713
- MSTRG.13125
- MSTRG.13607
- MSTRG.13736
- MSTRG.14158
- MSTRG.14381
- MSTRG.14409
- MSTRG.1472
- MSTRG.14731
- MSTRG.14937
- MSTRG.15060
- MSTRG.15169
- MSTRG.15673
- MSTRG.15686
- MSTRG.160
- MSTRG.16351
- MSTRG.16967
- MSTRG.17307
- MSTRG.17488
- MSTRG.17531
- MSTRG.17641
- MSTRG.17921
- MSTRG.17933
- MSTRG.17954
- MSTRG.18192
- MSTRG.18233
- MSTRG.18368
- MSTRG.18496
- MSTRG.18509
- MSTRG.18588
- MSTRG.18589
- MSTRG.18926
- MSTRG.18964
- MSTRG.19859
- MSTRG.19907
- MSTRG.20004
- MSTRG.20085
- MSTRG.20315
- MSTRG.20415
- MSTRG.2068
- MSTRG.20701
- MSTRG.20818
- MSTRG.21186
- MSTRG.21187
- MSTRG.21269
- MSTRG.21302
- MSTRG.21336
- MSTRG.21451
- MSTRG.2148
- MSTRG.21504
- MSTRG.21540
- MSTRG.21542
- MSTRG.21869
- MSTRG.21935
- MSTRG.22369
- MSTRG.22997
- MSTRG.23073
- MSTRG.23381
- MSTRG.23678
- MSTRG.24209
- MSTRG.24665
- MSTRG.24717
- MSTRG.24729
- MSTRG.24851
- MSTRG.26022
- MSTRG.26084
- MSTRG.26124
- MSTRG.26125
- MSTRG.26169
- MSTRG.26212
- MSTRG.26325
- MSTRG.26338
- MSTRG.26393
- MSTRG.26394
- MSTRG.26452
- MSTRG.26760
- MSTRG.26770
- MSTRG.27020
- MSTRG.27651
- MSTRG.27829
- MSTRG.27976
- MSTRG.28023
- MSTRG.28218
- MSTRG.2822
- MSTRG.28238
- MSTRG.302
- MSTRG.3468
- MSTRG.3731
- MSTRG.4052
- MSTRG.4136
- MSTRG.4231
- MSTRG.429
- MSTRG.4309
- MSTRG.4829
- MSTRG.5446
- MSTRG.547
- MSTRG.5532
- MSTRG.5683
- MSTRG.6076
- MSTRG.6122
- MSTRG.6247
- MSTRG.642
- MSTRG.6427
- MSTRG.6478
- MSTRG.6480
- MSTRG.6665
- MSTRG.6969
- MSTRG.7408
- MSTRG.7856
- MSTRG.7957
- MSTRG.8090
- MSTRG.8243
- MSTRG.8646
- MSTRG.8733
- MSTRG.9012
- MSTRG.965
- MSTRG.9654
- MSTRG.9893
- MSTRG.9961

Cytoskeleton organisation > actin and tubulin folding (26):
- MSTRG.10473
- MSTRG.10861
- MSTRG.11745
- MSTRG.11986
- MSTRG.13335
- MSTRG.13679
- MSTRG.16239
- MSTRG.17153
- MSTRG.20449
- MSTRG.22358
- MSTRG.24226
- MSTRG.24739
- MSTRG.24825
- MSTRG.25496
- MSTRG.25605
- MSTRG.26066
- MSTRG.28140
- MSTRG.28169
- MSTRG.3773
- MSTRG.3849
- MSTRG.4557
- MSTRG.4901
- MSTRG.5379
- MSTRG.7483
- MSTRG.7958
- MSTRG.9277

Cytoskeleton organisation > nuclear dynamics (19):
- MSTRG.16132
- MSTRG.16423
- MSTRG.18044
- MSTRG.25774
- MSTRG.810
- MSTRG.13045
- MSTRG.19938
- MSTRG.789
- MSTRG.14525
- MSTRG.11914
- MSTRG.1605
- MSTRG.27914
- MSTRG.20485
- MSTRG.5167
- MSTRG.2964
- MSTRG.25502
- MSTRG.23825
- MSTRG.23648
- MSTRG.2942

Cytoskeleton organisation > plastid movement (16):
- MSTRG.1001
- MSTRG.1344
- MSTRG.13891
- MSTRG.14071
- MSTRG.15690
- MSTRG.19483
- MSTRG.22085
- MSTRG.23594
- MSTRG.24331
- MSTRG.24914
- MSTRG.25094
- MSTRG.25152
- MSTRG.26454
- MSTRG.26455
- MSTRG.812
- MSTRG.9028

Cytoskeleton organisation > cytoskeleton-plasma membrane-cell wall interface (6):
- MSTRG.16791
- MSTRG.24565
- MSTRG.2937
- MSTRG.3391
- MSTRG.5390
- MSTRG.9731

Cytoskeleton organisation > endoplasmic reticulum-cytoskeleton-plasma membrane interface (11):
- MSTRG.4911
- MSTRG.13779
- MSTRG.17160
- MSTRG.28179
- MSTRG.12093
- MSTRG.3957
- MSTRG.18192
- MSTRG.10049
- MSTRG.12094
- MSTRG.12092
- MSTRG.4904
